Path2Models BMID000000142254: Isoquinoline alkaloid biosynthesis
Organism: Leishmania donovani
2 reactions and 3 genes.
The model assigns no subsystems; reactions are grouped by the KEGG pathway of their KEGG reaction, so a group may be only a fragment of its pathway. Arrows are two-way because the pipeline did not curate directions.

reaction | equation | compartment | EC | gene rule | PMID
L-tyrosine:2-oxoglutarate aminotransferase | 2-oxoglutarate + L-tyrosine zwitterion <-> 3-(4-hydroxyphenyl)pyruvate + L-glutamate | intracellular | 2.6.1.1, 2.6.1.5, 2.6.1.57, 2.6.1.9 | LDBPK_362490 or LDBPK_240370 or LDBPK_350840 | -
L-Tyrosine:oxygen oxidoreductase (deaminating) | H(+) + H2O + dioxygen + L-tyrosine zwitterion <-> H(+) + NH4(+) + 3-(4-hydroxyphenyl)pyruvate + hydrogen peroxide | intracellular | 1.4.3.2 | LDBPK_240370 or LDBPK_350840 or LDBPK_362490 | -